Basal transcription factors - Gossypium arboreum (tree cotton)
KEGG pathway gab03022
Organism: Gossypium arboreum (tree cotton) (Eukaryotes > Plants > Eudicots > Mallow family)
Projected from a reference pathway through KEGG orthologs, so not all of it need apply to this organism.
Class: Genetic Information Processing > Transcription

## Genes
- 108455426: cyclin-dependent kinase D-2-like [K02202; EC 2.7.11.22, 2.7.11.23]
- 108456922: cyclin-dependent kinase D-3-like [K02202; EC 2.7.11.22, 2.7.11.23]
- 108457440: cyclin-dependent kinase D-3 isoform X1 [K02202; EC 2.7.11.22, 2.7.11.23]
- 108474177: plant-specific TFIIB-related protein 1 isoform X1 [K03124]
- 108483551: transcription initiation factor IIB-2-like [K03124]
- 108489097: transcription initiation factor TFIID subunit 1 [K03125; EC 2.3.1.48, 2.7.11.1]
- 108460540: transcription initiation factor TFIID subunit 12b [K03126]
- 108480211: transcription initiation factor TFIID subunit 12 [K03126]
- 108489763: transcription initiation factor TFIID subunit 12b-like [K03126]
- 108485172: transcription initiation factor TFIID subunit 13-like [K03127]
- 108489498: transcription initiation factor TFIID subunit 13 isoform X1 [K03127]
- 108489706: transcription initiation factor TFIID subunit 2 isoform X1 [K03128]
- 108453400: transcription initiation factor TFIID subunit 4b-like isoform X1 [K03129]
- 108479787: transcription initiation factor TFIID subunit 4b-like [K03129]
- 108453735: transcription initiation factor TFIID subunit 5-like [K03130]
- 108470843: transcription initiation factor TFIID subunit 5-like isoform X1 [K03130]
- 108450620: transcription initiation factor TFIID subunit 6-like [K03131]
- 108467072: transcription initiation factor TFIID subunit 6 [K03131]
- 108468008: transcription initiation factor TFIID subunit 7 [K03132]
- 108489246: transcription initiation factor TFIID subunit 9 [K03133]
- 108474218: transcription initiation factor TFIID subunit 10-like [K03134]
- 108481027: transcription initiation factor TFIID subunit 10-like [K03134]
- 108449974: transcription initiation factor TFIID subunit 11-like [K03135]
- 108489572: transcription initiation factor TFIID subunit 11-like [K03135]
- 108486527: transcription initiation factor TFIIF subunit alpha [K03138]
- 108488540: general transcription factor IIF subunit 2 [K03139; EC 5.6.2.-]
- 108475724: transcription initiation factor TFIIH subunit 1 [K03141]
- 108454522: transcription initiation factor TFIIH subunit 2 [K03142]
- 108453827: transcription initiation factor TFIIH subunit 3 [K03143]
- 108487365: transcription initiation factor TFIIH subunit 4 [K03144]
- 108470584: cyclin H [K06634]
- 108465998: CDK-activating kinase assembly factor MAT1 [K10842]
- 108467458: DNA repair helicase XPB1-like [K10843; EC 5.6.2.4]
- 108483432: DNA repair helicase XPB1 [K10843; EC 5.6.2.4]
- 108469451: DNA repair helicase XPD [K10844; EC 5.6.2.3]
- 108473677: DNA repair helicase XPD isoform X1 [K10844; EC 5.6.2.3]
- 108477341: TFIIH basal transcription factor complex TTD-A subunit [K10845]
- 108458441: transcription initiation factor TFIID subunit 8-like [K14649]
